RNA processing > organelle machinery > post-transcriptional gene expression regulation
Chenopodium quinoa, MapMan bin assignment (PLAZA 5.0)

Identifier: 16.11.5
Parent bin: RNA processing > organelle machinery
Child terms with annotated genes: RNA processing > organelle machinery > post-transcriptional gene expression regulation > plastidial mRNA chaperone (RLSB/BSF) (3); RNA processing > organelle machinery > post-transcriptional gene expression regulation > plastidial mRNA processing factor (SOT5) (3); RNA processing > organelle machinery > post-transcriptional gene expression regulation > plastidial mRNA processing factor (CRP1) (2); RNA processing > organelle machinery > post-transcriptional gene expression regulation > plastidial mRNA processing factor (PPR10) (4); RNA processing > organelle machinery > post-transcriptional gene expression regulation > plastidial transcript stability factor (HCF152) (2); RNA processing > organelle machinery > post-transcriptional gene expression regulation > plastidial transcript stability factor (HCF107) (3); RNA processing > organelle machinery > post-transcriptional gene expression regulation > plastidial RNA processing factor (PPR287) (2); RNA processing > organelle machinery > post-transcriptional gene expression regulation > mitochondrial transcript stability factor (MTSF1) (4); RNA processing > organelle machinery > post-transcriptional gene expression regulation > plastidial rRNA processing factor (SOT1) (2); RNA processing > organelle machinery > post-transcriptional gene expression regulation > plastidial RNA processing factor (SVR7) (2)

RNA processing > organelle machinery > post-transcriptional gene expression regulation > plastidial mRNA chaperone (RLSB/BSF) (3):
LOC110685921, LOC110685922, LOC110725751

RNA processing > organelle machinery > post-transcriptional gene expression regulation > plastidial mRNA processing factor (SOT5) (3):
- AUR62014930
- AUR62017862
- LOC110681961 (pentatricopeptide repeat-containing protein At1g30610, chloroplastic-like)

RNA processing > organelle machinery > post-transcriptional gene expression regulation > plastidial mRNA processing factor (CRP1) (2):
LOC110699036 LOC110726049

RNA processing > organelle machinery > post-transcriptional gene expression regulation > plastidial mRNA processing factor (PPR10) (4):
AUR62021315, AUR62027360, AUR62031282, LOC110692265

RNA processing > organelle machinery > post-transcriptional gene expression regulation > plastidial transcript stability factor (HCF152) (2):
- AUR62040505
- LOC110702714 (pentatricopeptide repeat-containing protein At3g09650, chloroplastic-like)

RNA processing > organelle machinery > post-transcriptional gene expression regulation > plastidial transcript stability factor (HCF107) (3):
- LOC110738232 (protein high chlorophyll fluorescent 107-like)
- AUR62016204
- AUR62014934

RNA processing > organelle machinery > post-transcriptional gene expression regulation > plastidial RNA processing factor (PPR287) (2):
- LOC110689262 (pentatricopeptide repeat-containing protein At3g59040-like)
- LOC110717546 (pentatricopeptide repeat-containing protein At3g59040-like)

RNA processing > organelle machinery > post-transcriptional gene expression regulation > mitochondrial transcript stability factor (MTSF1) (4):
AUR62004993, LOC110736438, AUR62000326, AUR62000973

RNA processing > organelle machinery > post-transcriptional gene expression regulation > plastidial rRNA processing factor (SOT1) (2):
LOC110730217, LOC110732505

RNA processing > organelle machinery > post-transcriptional gene expression regulation > plastidial RNA processing factor (SVR7) (2):
- AUR62012838
- LOC110731215 (pentatricopeptide repeat-containing protein At4g16390, chloroplastic-like)
